Organism: Asaccharospora irregularis DSM 2635. Proteins placed by automatic annotation (unreviewed entries).

Sub-pathway: GMP from XMP (L-Gln route)
Step 1 of 1: GMP synthase (glutamine-hydrolyzing) (EC 6.3.5.2). Genes: guaA (SAMN04488530_1152, A0A1M5PM31)
  XMP + L-glutamine + ATP + H2O = GMP + L-glutamate + AMP + diphosphate + 2 H(+) [RHEA:11680]

Pathway: GMP biosynthesis (purine metabolism) in Asaccharospora irregularis DSM 2635.
